Organism: Candidatus Phaeomarinibacter ectocarpi. Proteins placed by automatic annotation (unreviewed entries).

Sub-pathway: 2-hydroxy-3-oxobutyl phosphate from D-ribulose 5-phosphate
Step 1 of 1: 3,4-dihydroxy-2-butanone-4-phosphate synthase (EC 4.1.99.12). Genes: ribB (BN1012_Phect3134, X5MPD5)
  D-ribulose 5-phosphate = (2S)-2-hydroxy-3-oxobutyl phosphate + formate + H(+) [RHEA:18457]

Sub-pathway: 5-amino-6-(D-ribitylamino)uracil from GTP
Step 2 of 4: diaminohydroxyphosphoribosylaminopyrimidine deaminase (EC 3.5.4.26); 5-amino-6-(5-phosphoribosylamino)uracil reductase (EC 1.1.1.193). Genes: BN1012_Phect3136 (X5MB90)
  2,5-diamino-6-hydroxy-4-(5-phosphoribosylamino)-pyrimidine + H2O + H(+) = 5-amino-6-(5-phospho-D-ribosylamino)uracil + NH4(+) [RHEA:21868]
  5-amino-6-(5-phospho-D-ribitylamino)uracil + NADP(+) = 5-amino-6-(5-phospho-D-ribosylamino)uracil + NADPH + H(+) [RHEA:17845]

Sub-pathway: riboflavin from 2-hydroxy-3-oxobutyl phosphate and 5-amino-6-(D-ribitylamino)uracil
Step 1 of 2: 6,7-dimethyl-8-ribityllumazine synthase (EC 2.5.1.78). Genes: ribH (BN1012_Phect3133, X5MNK0)
  (2S)-2-hydroxy-3-oxobutyl phosphate + 5-amino-6-(D-ribitylamino)uracil = 6,7-dimethyl-8-(1-D-ribityl)lumazine + phosphate + 2 H2O + H(+) [RHEA:26152]

Pathway: riboflavin biosynthesis (cofactor biosynthesis) in Candidatus Phaeomarinibacter ectocarpi.
